L-serine biosynthesis in Nitrosarchaeum koreense MY1

Class: Amino-acid biosynthesis. Proteins placed by automatic annotation (unreviewed entries).

Other members. Genes: MY1_0661 (F9CVX2)
